L-threonine biosynthesis in Chryseobacterium populi

Class: Amino-acid biosynthesis. Proteins placed by automatic annotation (unreviewed entries).

Sub-pathway: L-threonine from L-aspartate
Step 1 of 5: aspartate kinase (EC 2.7.2.4). Genes: PMI13_01995 (J3CIA4)
  L-aspartate + ATP = 4-phospho-L-aspartate + ADP [RHEA:23776]
Step 1 of 5: aspartate kinase (EC 2.7.2.4); homoserine dehydrogenase (EC 1.1.1.3). Genes: PMI13_01333 (J3CLF0)
  L-aspartate + ATP = 4-phospho-L-aspartate + ADP [RHEA:23776]
  L-homoserine + NAD(+) = L-aspartate 4-semialdehyde + NADH + H(+) [RHEA:15757]
  L-homoserine + NADP(+) = L-aspartate 4-semialdehyde + NADPH + H(+) [RHEA:15761]
Step 2 of 5: aspartate-semialdehyde dehydrogenase (EC 1.2.1.11). Genes: asd (PMI13_01597, J2JZF2)
  L-aspartate 4-semialdehyde + phosphate + NADP(+) = 4-phospho-L-aspartate + NADPH + H(+) [RHEA:24284]
Step 3 of 5: homoserine dehydrogenase (EC 1.1.1.3). Genes: PMI13_00042 (J2KST6)
  L-homoserine + NAD(+) = L-aspartate 4-semialdehyde + NADH + H(+) [RHEA:15757]
  L-homoserine + NADP(+) = L-aspartate 4-semialdehyde + NADPH + H(+) [RHEA:15761]
Step 4 of 5: homoserine kinase (EC 2.7.1.39). Genes: thrB (PMI13_01334, J2T766)
  L-homoserine + ATP = O-phospho-L-homoserine + ADP + H(+) [RHEA:13985]
